Flavonoid, isoflavonoid, and polyphenol metabolism in Lactobacillus paracasei subsp paracasei Lpp46
Subsystem of AGORA2 Lactobacillus paracasei subsp paracasei Lpp46, a genome-scale metabolic model of Lactobacillus paracasei subsp paracasei Lpp46, version 2.01. It holds 17 reactions and 19 genes.
Reactions are grouped by the subsystem they have in other AGORA2 strains.

- S-Adenosyl-L-methionine + zymosterol <-> S-Adenosyl-L-homocysteine + Fecosterol + proton in the cytoplasm. S-Adenosyl-L-methionine:zymosterol C-methyltransferase, encoded by LPP46_RS08380 or WP_003579091.1.
- S-Adenosyl-L-methionine + Cycloartenol <-> 24-Methylenecycloartanol + S-Adenosyl-L-homocysteine + proton in the cytoplasm. S-Adenosyl-L-methionine: Cycloartenol Methyltransferase, encoded by LPP46_RS08380 or WP_003579091.1.
- S-Adenosyl-L-methionine + Apigenin <-> Acacetin + S-Adenosyl-L-homocysteine + proton in the cytoplasm. S-Adenosyl-L-methionine:5,7,4-trihydroxyflavone 4-O-methyltransferase, encoded by LPP46_RS03360 or WP_003566763.1.
- Deoxylimonate + Water <-> Deoxylimononic acid D-ring-lactone + proton in the cytoplasm. Deoxylimonate A-ring-lactonohydrolase, encoded by WP_003594062.1.
- Caffeoyl-CoA + Pelargonidin 3,5-di-beta-D-glucoside <-> Coenzyme A + proton + Pelargonidin 3-glucoside 5-caffeoylglucoside in the cytoplasm. hydroxycinnamoyl-CoA:anthocyanidin 3,5-diglucoside 5-O-glucoside-6-O-hydroxycinnamoyltransferase, encoded by LPP46_RS02815.
- Caffeoyl-CoA + Delphinidin 3,5-diglucoside <-> Coenzyme A + Delphinidin 3-glucoside 5-caffoyl-glucoside + proton in the cytoplasm. hydroxycinnamoyl-CoA:anthocyanidin 3,5-diglucoside 5-O-glucoside-6-O-hydroxycinnamoyltransferase, encoded by LPP46_RS02815.
- 4-coumaroyl-CoA(4-) + Pelargonidin 3,5-di-beta-D-glucoside <-> Pelargonidin 3-O-beta-D-glucoside 5-O-(6-coumaroyl-beta-D-glucoside) + Coenzyme A in the cytoplasm. hydroxycinnamoyl-CoA:anthocyanidin 3,5-diglucoside 5-O-glucoside-6-O-hydroxycinnamoyltransferase, encoded by LPP46_RS02815.
- 4-coumaroyl-CoA(4-) + Delphinidin 3,5-diglucoside <-> Delphinidin 3-O-beta-D-glucoside 5-O-(6-coumaroyl-beta-D-glucoside) + Coenzyme A in the cytoplasm. hydroxycinnamoyl-CoA:anthocyanidin 3,5-diglucoside 5-O-glucoside-6-O-hydroxycinnamoyltransferase, encoded by LPP46_RS02815.
- Caffeoyl-CoA + Cyanin <-> Cyanidin 3-glucoside 5-caffeoylglucoside + Coenzyme A + proton in the cytoplasm. hydroxycinnamoyl-CoA:anthocyanidin 3,5-diglucoside 5-O-glucoside-6-O-hydroxycinnamoyltransferase, encoded by LPP46_RS02815.
- 4-coumaroyl-CoA(4-) + Cyanin <-> Cyanidin 3-O-beta-D-glucoside 5-O-(6-coumaroyl-beta-D-glucoside) + Coenzyme A in the cytoplasm. hydroxycinnamoyl-CoA:anthocyanidin 3,5-diglucoside 5-O-glucoside-6-O-hydroxycinnamoyltransferase, encoded by LPP46_RS02815.
- Nicotinamide adenine dinucleotide + (R)-Mandelate <-> Benzoylformate + proton + Nicotinamide adenine dinucleotide - reduced in the cytoplasm. (R)-mandelate:NAD+ 2-oxidoreductase, encoded by WP_003562670.1 or LPP46_RS11695.
- Water + Nicotinamide adenine dinucleotide + (R)-(+)-Citronellal <-> Citronellate + 2 proton + Nicotinamide adenine dinucleotide - reduced in the cytoplasm. (R)-(+)-Citronellal:NAD+ Oxidoreductase, encoded by LPP46_RS11695 or WP_003562670.1.
- Water + Nicotinamide adenine dinucleotide + (S)-3,7-Dimethyloct-6-enal <-> Citronellate + 2 proton + Nicotinamide adenine dinucleotide - reduced in the cytoplasm. (S)-(-)-Citronellal:NAD+ Oxidoreductase, encoded by LPP46_RS11695 or WP_003562670.1.
- Nicotinamide adenine dinucleotide phosphate + Thiomorpholine 3-carboxylate <-> 3,4-Dehydrothiomorpholine-3-carboxylate + proton + Nicotinamide adenine dinucleotide phosphate - reduced in the cytoplasm. thiomorpholine-3-carboxylate:NADP+ 5,6-oxidoreductase, encoded by WP_003564934.1.
- Nicotinamide adenine dinucleotide + Thiomorpholine 3-carboxylate <-> 3,4-Dehydrothiomorpholine-3-carboxylate + proton + Nicotinamide adenine dinucleotide - reduced in the cytoplasm. thiomorpholine-3-carboxylate:NAD+ 5,6-oxidoreductase, encoded by WP_003564934.1.
- Violaxanthin <-> Neoxanthin in the cytoplasm. violaxanthin-neoxanthin isomerase (epoxide-opening), encoded by WP_003565202.1 or LPP46_RS06605 or WP_003575866.1 or WP_013245665.1 or WP_003565038.1 or WP_003567833.1 or LPP46_RS03240 or WP_013245807.1 or WP_013246019.1 or WP_003566320.1.
- 9-cis-Neoxanthin <-> 9-cis-Violaxanthin in the cytoplasm. violaxanthin-neoxanthin isomerase (epoxide-opening), encoded by WP_003565038.1 or WP_003567833.1 or WP_013245665.1 or LPP46_RS03240 or WP_003565202.1 or WP_003575866.1 or LPP46_RS06605 or WP_003566320.1 or WP_013246019.1 or WP_013245807.1.